A KEGG organism pathway
Organism: Pseudomonas multiresinivorans (Prokaryotes > Bacteria > other Gammaproteobacteria > Pseudomonas)
The steps and any description are KEGG's general ones. This genome's genes are matched to them by orthology.

## Reaction sequence 1 (genes listed for only part of it)
(1) Pyruvate => (R)-2-Methylmalate. Reaction R07399. No gene is listed for this step.
(2) (R)-2-Methylmalate <=> 2-Methylmaleate. (R)-2-Methylmalate <=> 2-Methylmaleate + H2O (R03896, EC 4.2.1.35). Catalysed by 3-isopropylmalate/(R)-2-methylmalate dehydratase large subunit: leuC (G4G71_20760); 3-isopropylmalate/(R)-2-methylmalate dehydratase small subunit: leuD (G4G71_20755).
(3) 2-Methylmaleate <=> D-erythro-3-Methylmalate. 2-Methylmaleate + H2O <=> D-erythro-3-Methylmalate (R03898, EC 4.2.1.35). Catalysed by 3-isopropylmalate/(R)-2-methylmalate dehydratase large subunit: leuC; 3-isopropylmalate/(R)-2-methylmalate dehydratase small subunit: leuD.
(4) D-erythro-3-Methylmalate <=> 2-Oxobutanoate. 2-Oxobutanoate + CO2 + NADH + H+ <=> D-erythro-3-Methylmalate + NAD+ (R00994, EC 1.1.1.85). Catalysed by 3-isopropylmalate dehydrogenase: leuB (G4G71_20745).

## Further reactions
Pyruvate => (S)-2-Acetolactate. (S)-2-Acetolactate + CO2 <=> 2 Pyruvate (R00226, EC 2.2.1.6). Catalysed by acetolactate synthase I/II/III large subunit: G4G71_07575, G4G71_09270, G4G71_24305; acetolactate synthase I/III small subunit: ilvN (G4G71_07580).
Itaconate <=> Itaconyl-CoA. ATP + Itaconate + CoA <=> ADP + Orthophosphate + Itaconyl-CoA (R02404, EC 6.2.1.5). Catalysed by succinyl-CoA synthetase alpha subunit: sucD (G4G71_12250); succinyl-CoA synthetase beta subunit: sucC (G4G71_12245).
Itaconyl-CoA <=> Itaconate. Succinyl-CoA + Itaconate <=> Succinate + Itaconyl-CoA (R02407, EC 2.8.3.-). Catalysed by itaconate CoA-transferase: G4G71_15730.
(3S)-Citramalyl-CoA <=> Pyruvate. (3S)-Citramalyl-CoA <=> Acetyl-CoA + Pyruvate (R00237, EC 4.1.3.25). Catalysed by (S)-citramalyl-CoA lyase: G4G71_15725.
(3S)-Citramalyl-CoA <=> Itaconyl-CoA. (3S)-Citramalyl-CoA <=> Itaconyl-CoA + H2O (R02491, EC 4.2.1.56). Catalysed by itaconyl-CoA hydratase / mesaconyl-C4 CoA hydratase: G4G71_15745.
(S)-2-Methylmalate <=> (3S)-Citramalyl-CoA. Succinyl-CoA + (S)-2-Methylmalate <=> Succinate + (3S)-Citramalyl-CoA (R03154, EC 2.8.3.22). Catalysed by itaconate CoA-transferase: G4G71_15730.

This pathway is C5-Branched dibasic acid metabolism - Pseudomonas multiresinivorans.
KEGG pathway pmui00660
Class: Metabolism > Carbohydrate metabolism
